Organism: Oryza sativa ssp. indica
Source: MapMan bin assignment (PLAZA 5.0)

Genes assigned to this bin (1):
- OsR498G0204818000.01

MapMan bin: Cell cycle organisation > DNA replication > telomere replication > telomerase ribonucleoprotein complex > associated TERT:POT-interacting component ARM
Identifier: 13.2.5.1.3
Parent bin: Cell cycle organisation > DNA replication > telomere replication > telomerase ribonucleoprotein complex
